Organism: Solanum lycopersicum. Proteins placed by automatic annotation (unreviewed entries).

Member: succinate-semialdehyde dehydrogenase (NAD(+)) (EC 1.2.1.24); succinate-semialdehyde dehydrogenase [NAD(P)(+)] (EC 1.2.1.16). Genes: LeSSADH (B1Q3F8)
  succinate semialdehyde + NAD(+) + H2O = succinate + NADH + 2 H(+) [RHEA:13217]
Other members. Genes: SSADH (A0A3Q7I7T8)

Pathway: 4-aminobutanoate degradation (amino-acid degradation) in Solanum lycopersicum.
